Polypeptide chain elongation in Streptomyces jeddahensis

Class: Protein biosynthesis. Proteins placed by automatic annotation (unreviewed entries).

Other members. Genes: efp (STSP_29030, A0A177HRX9)
